Porphyrin metabolism - Actinobacteria bacterium
KEGG pathway abai00860
Organism: Actinobacteria bacterium (Prokaryotes > Bacteria > Actinomycetota > unclassified Actinomycetes)
Derived from the reference map by orthology, which does not show that the pathway is active here.
Only part of this genome's gene assignments is listed here.
Class: Metabolism > Metabolism of cofactors and vitamins

Siroheme biosynthesis, glutamyl-tRNA => siroheme (module M00846, complete in this genome):
1. L-Glutamyl-tRNA(Glu) => (S)-4-Amino-5-oxopentanoate. L-Glutamyl-tRNA(Glu) + NADPH + H+ <=> (S)-4-Amino-5-oxopentanoate + tRNA(Glu) + NADP+ (R04109, EC 1.2.1.70). Catalysed by glutamyl-tRNA reductase: IMCC26256_112221.
2. (S)-4-Amino-5-oxopentanoate => 5-Aminolevulinate. 5-Aminolevulinate <=> (S)-4-Amino-5-oxopentanoate (R02272, EC 5.4.3.8). Catalysed by glutamate-1-semialdehyde 2,1-aminomutase: IMCC26256_112217.
3. 5-Aminolevulinate => Porphobilinogen. 2 5-Aminolevulinate <=> Porphobilinogen + 2 H2O (R00036, EC 4.2.1.24). Catalysed by porphobilinogen synthase: IMCC26256_112218.
4. Porphobilinogen => Hydroxymethylbilane. 4 Porphobilinogen + H2O <=> Hydroxymethylbilane + 4 Ammonia (R00084, EC 2.5.1.61). Catalysed by hydroxymethylbilane synthase: IMCC26256_112220.
5. Hydroxymethylbilane => Uroporphyrinogen III. Hydroxymethylbilane <=> Uroporphyrinogen III + H2O (R03165, EC 4.2.1.75). Catalysed by uroporphyrinogen III methyltransferase / synthase: IMCC26256_112219.
6. Uroporphyrinogen III => Precorrin 2. 2 S-Adenosyl-L-methionine + Uroporphyrinogen III <=> 2 S-Adenosyl-L-homocysteine + Precorrin 2 (R03194, EC 2.1.1.107). Catalysed by uroporphyrinogen III methyltransferase / synthase: IMCC26256_112219.
7. Precorrin 2 => Sirohydrochlorin. Precorrin 2 + NAD+ <=> Sirohydrochlorin + NADH + H+ (R03947, EC 1.3.1.76). Catalysed by precorrin-2 dehydrogenase: IMCC26256_112222.
8. Sirohydrochlorin => Siroheme. Siroheme + 2 H+ <=> Fe2+ + Sirohydrochlorin (R02864, EC 4.99.1.4). Catalysed by sirohydrochlorin ferrochelatase: IMCC26256_111307.

Further reactions:
L-Glutamate => L-Glutamyl-tRNA(Glu). tRNA(Glu) + L-Glutamate + ATP <=> L-Glutamyl-tRNA(Glu) + Diphosphate + AMP (R05578, EC 6.1.1.17). Catalysed by glutamyl-tRNA synthetase: IMCC26256_11683.
Cob(II)yrinate a,c diamide => Adenosyl cobyrinate a,c diamide. 2 ATP + 2 Cob(II)yrinate a,c diamide + [Reduced NADPH---hemoprotein reductase] <=> 2 Triphosphate + 2 Adenosyl cobyrinate a,c diamide + [Oxidized NADPH---hemoprotein reductase] (R12184, EC 2.5.1.17). Catalysed by cob(I)alamin adenosyltransferase: IMCC26256_111933.
N1-(5-Phospho-alpha-D-ribosyl)-5,6-dimethylbenzimidazole => alpha-Ribazole. N1-(5-Phospho-alpha-D-ribosyl)-5,6-dimethylbenzimidazole + H2O <=> alpha-Ribazole + Orthophosphate (R04594, EC 3.1.3.73). Catalysed by alpha-ribazole phosphatase: IMCC26256_111430.
Fe-coproporphyrin III => Heme. Fe-coproporphyrin III + 2 Hydrogen peroxide <=> Heme + 2 CO2 + 4 H2O (R11522, EC 1.3.98.5). Catalysed by hydrogen peroxide-dependent heme synthase: IMCC26256_11285.
Siroheme => 12,18-Didecarboxysiroheme. Siroheme <=> 12,18-Didecarboxysiroheme + 2 CO2 (R12000, EC 4.1.1.111). Catalysed by siroheme decarboxylase: IMCC26256_111978.
Cob(I)yrinate a,c diamide => Adenosyl cobyrinate a,c diamide. Cob(I)yrinate a,c diamide + ATP <=> Adenosyl cobyrinate a,c diamide + Triphosphate (R05220, EC 2.5.1.17). Catalysed by cob(I)alamin adenosyltransferase: IMCC26256_111933.
Protoporphyrin => Magnesium protoporphyrin. ATP + Protoporphyrin + Magnesium cation + H2O <=> ADP + Orthophosphate + Magnesium protoporphyrin + 2 H+ (R03877, EC 6.6.1.1). Catalysed by magnesium chelatase subunit I: IMCC26256_112017.
Heme => Heme O. Heme + H2O + trans,trans-Farnesyl diphosphate <=> Heme O + Diphosphate (R07411, EC 2.5.1.141). Catalysed by heme o synthase: IMCC26256_111181.
Heme O => Heme A. Heme O + H2O + 2 Acceptor <=> Heme A + 2 Reduced acceptor (R07412, EC 1.17.99.9). Catalysed by heme a synthase: IMCC26256_111197.
Cob(I)alamin => Cobamide coenzyme. ATP + Cob(I)alamin <=> Triphosphate + Cobamide coenzyme (R01492, EC 2.5.1.17). Catalysed by cob(I)alamin adenosyltransferase: IMCC26256_111933.
Cobinamide => Adenosyl cobinamide. ATP + Cobinamide <=> Triphosphate + Adenosyl cobinamide (R07268, EC 2.5.1.17). Catalysed by cob(I)alamin adenosyltransferase: IMCC26256_111933.

Modules complete in this genome:
Siroheme biosynthesis, glutamyl-tRNA => siroheme (M00846)
